One subsystem of Gut microbiome atlas model msp_1326, a genome-scale metabolic model of unclassified Mitsuokella (metagenomic species pangenome msp_1326): 5 reactions.
The model file names no subsystems; reactions are grouped by the subsystem or pathway that their identifiers have in BiGG, VMH, KEGG or MetaCyc, so a group may be only a fragment of its pathway.

reaction | equation | compartment | EC | gene rule | PMID
myo-Inositol 1-phosphate phosphahydrolase | H2O + Inositol 1-phosphate → Phosphate + H+ + L-Inositol | cytosol | 3.1.3.25 | - | -
myo-Inositol 4-phosphate phosphahydrolase | H2O + Inositol 4-phosphate → Phosphate + H+ + L-Inositol | cytosol | 3.1.3.25 | - | -
2,4,6/3,5-Pentahydroxycyclohexanone hydro-lyase | 2-Inosose → H2O + DKDI | cytosol | 4.2.1.44 | - | -
rxn12147 | H2O + DKDI → H+ + 5-Deoxy glucuronic acid | cytosol | 3.7.1.-, 3.7.1.22 | - | -
ATP:5-dehydro-2-deoxy-D-gluconate 6-phosphotransferase | ATP + 5-Dehydro-2-deoxy-D-gluconate → ADP + DKHP | cytosol | 2.7.1.92 | - | -

Subsystem: Inositol phosphate metabolism